AGORA2 Ralstonia sp 5 7 47FAA: Pyrimidine catabolism
Organism: Ralstonia sp 5 7 47FAA
6 reactions and 6 genes.

reaction | equation | compartment | EC | gene rule | PMID
BUP2: Beta-Ureidopropionase (D-3-Amino-Isobutanoate Forming) | 3-Ureidoisobutyrate + Water + 2 proton -> D-3-Amino-isobutanoate + Carbon dioxide + Ammonium | cytosol | - | 658664.3.peg.324 | -
DUTPDP: DUTP Diphosphatase | dUTP + Water -> dUMP + proton + Diphosphate | cytosol | 3.6.1.-, 3.6.1.23, 3.6.1.9 | 658664.3.peg.2928 | -
NTD1: 5-Nucleotidase (dUMP) | dUMP + Water -> Deoxyuridine + hydrogenphosphate | cytosol | 3.1.3.5, 3.1.3.89 | 658664.3.peg.3806 | -
TMDPP: Thymidine Phosphorylase | hydrogenphosphate + Thymidine <-> 2-Deoxy-D-ribose 1-phosphate + Thymine | cytosol | 2.4.2.2, 2.4.2.4 | 658664.3.peg.4135 or 658664.3.peg.4911 | -
UP4GH: P1,P4-Bis(5-nucleosyl)-tetraphosphate nucleotidohydrolase | Water + P1,P4-Bis(5-uridyl) tetraphosphate; UppppU <-> 2 proton + UMP + UTP | cytosol | 3.6.1.17 | 658664.3.peg.557 | -
UPPN: B-Ureidopropionase | N-carbamoyl-beta-alaninate + Water + 2 proton -> beta-alanine + Carbon dioxide + Ammonium | cytosol | 3.5.1.6 | 658664.3.peg.324 | -

Genes: 658664.3.peg.324, 658664.3.peg.2928, 658664.3.peg.3806, 658664.3.peg.4135, 658664.3.peg.4911, 658664.3.peg.557